A KEGG organism pathway
Organism: Erwinia tracheiphila (Prokaryotes > Bacteria > Enterobacteria > Erwinia)
The steps and any description are KEGG's general ones. This genome's genes are matched to them by orthology.
Only part of this genome's gene assignments is listed here.

Reaction sequence 1
1. UDP-glucose => UDP-glucuronate. UDP-glucose + H2O + 2 NAD+ <=> UDP-glucuronate + 2 NADH + 2 H+ (R00286, EC 1.1.1.22). Catalysed by UDPglucose 6-dehydrogenase: LU633_12155.
2. UDP-glucuronate <=> UDP-D-galacturonate (R01385, EC 5.1.3.6). Catalysed by UDP-glucuronate 4-epimerase: LU633_12160.

Reaction sequence 2
1. Ascorbate => L-Ascorbate 6-phosphate. Protein N(pi)-phospho-L-histidine + Ascorbate <=> Protein histidine + L-Ascorbate 6-phosphate (R07671, EC 2.7.1.194). Catalysed by ascorbate PTS system EIIA or EIIAB component: ulaC (LU633_05475); ascorbate PTS system EIIB component: ulaB (LU633_05470).
2. L-Ascorbate 6-phosphate => 3-Dehydro-L-gulonate 6-phosphate. L-Ascorbate 6-phosphate + H2O <=> 3-Dehydro-L-gulonate 6-phosphate (R07677, EC 3.1.1.-). Catalysed by L-ascorbate 6-phosphate lactonase: ulaG (LU633_05445).
3. 3-Dehydro-L-gulonate 6-phosphate => L-Xylulose 5-phosphate. 3-Dehydro-L-gulonate 6-phosphate + H+ <=> L-Xylulose 5-phosphate + CO2 (R07125, EC 4.1.1.85). Catalysed by 3-dehydro-L-gulonate-6-phosphate decarboxylase: LU633_05480, ulaD (LU633_19565).
4. L-Xylulose 5-phosphate => L-Ribulose 5-phosphate. L-Ribulose 5-phosphate <=> L-Xylulose 5-phosphate (R03244, EC 5.1.3.22). Catalysed by L-ribulose-5-phosphate 3-epimerase: LU633_05485, LU633_19570.
5. L-Ribulose 5-phosphate <=> D-Xylulose 5-phosphate (R05850, EC 5.1.3.4). Catalysed by L-ribulose-5-phosphate 4-epimerase: LU633_05490, araD (LU633_19575).

Further reactions
  L-Gulonate <=> L-Gulono-1,4-lactone. L-Gulono-1,4-lactone + H2O <=> L-Gulonate (R02933, EC 3.1.1.17). Catalysed by gluconolactonase: LU633_13480, LU633_19540.
  D-Glucarate <=> 5-Dehydro-4-deoxy-D-glucarate. D-Glucarate <=> 5-Dehydro-4-deoxy-D-glucarate + H2O (R02752, EC 4.2.1.40). Catalysed by glucarate dehydratase: gudD (LU633_18410).
  5-Dehydro-4-deoxy-D-glucarate <=> 2-Hydroxy-3-oxopropanoate + Pyruvate. 5-Dehydro-4-deoxy-D-glucarate <=> Pyruvate + 2-Hydroxy-3-oxopropanoate (R02754, EC 4.1.2.20). Catalysed by 2-dehydro-3-deoxyglucarate aldolase: garL (LU633_18405).
  2-Hydroxy-3-oxopropanoate + Pyruvate <=> 2-Dehydro-3-deoxy-D-glucarate (R03277, EC 4.1.2.20). Catalysed by 2-dehydro-3-deoxyglucarate aldolase: garL.
  D-Glucarate <=> 2-Dehydro-3-deoxy-D-glucarate. D-Glucarate <=> 2-Dehydro-3-deoxy-D-glucarate + H2O (R08056, EC 4.2.1.40). Catalysed by glucarate dehydratase: gudD.
  3-Dehydro-L-gulonate <=> (4R,5S)-4,5,6-Trihydroxy-2,3-dioxohexanoate. 3-Dehydro-L-gulonate + NAD+ <=> (4R,5S)-4,5,6-Trihydroxy-2,3-dioxohexanoate + NADH + H+ (R02637, EC 1.1.1.130). Catalysed by 3-dehydro-L-gulonate 2-dehydrogenase: yiaK (LU633_19545).
  3-Dehydro-L-gulonate <=> (4R,5S)-4,5,6-Trihydroxy-2,3-dioxohexanoate. 3-Dehydro-L-gulonate + NADP+ <=> (4R,5S)-4,5,6-Trihydroxy-2,3-dioxohexanoate + NADPH + H+ (R02639, EC 1.1.1.130). Catalysed by 3-dehydro-L-gulonate 2-dehydrogenase: yiaK.
  3-Dehydro-L-gulonate => 3-Dehydro-L-gulonate 6-phosphate. 3-Dehydro-L-gulonate + ATP <=> 3-Dehydro-L-gulonate 6-phosphate + ADP (R07127, EC 2.7.1.53). Catalysed by L-xylulokinase: LU633_19560.

The pathway described above: Ascorbate and aldarate metabolism - Erwinia tracheiphila
KEGG pathway etp00053
Class: Metabolism > Carbohydrate metabolism

Modules complete in this genome
  UDP-GlcA/GalA biosynthesis, UDP-Glc => UDP-GlcA => UDP-GalA (M00999)
